# Nucleotide excision repair - Companilactobacillus alimentarius
KEGG pathway lali03420
Organism: Companilactobacillus alimentarius (Prokaryotes > Bacteria > Bacilli > Companilactobacillus)
Projected from a reference pathway through KEGG orthologs, so not all of it need apply to this organism.
Class: Genetic Information Processing > Replication and repair

[Genes]
- LA20249_10380: transcription-repair coupling factor [K03723; EC 5.6.2.4]
- LA20249_04970: excinuclease ABC subunit A [K03701]
- LA20249_08270: excinuclease ABC subunit A [K03701]
- LA20249_04975: excinuclease ABC subunit B [K03702]
- LA20249_02215: excinuclease ABC subunit C [K03703]
- LA20249_00750: hypothetical protein [K03657; EC 5.6.2.4]
- LA20249_05865: ATP-dependent DNA helicase PcrA [K03657; EC 5.6.2.4]
- LA20249_06415: ATP-dependent DNA helicase [K03657; EC 5.6.2.4]
- LA20249_08850: ATP-dependent DNA helicase [K03657; EC 5.6.2.4]
- LA20249_04395: DNA polymerase I [K02335; EC 2.7.7.7]
- ligA (LA20249_05860): DNA ligase (NAD(+)) LigA [K01972; EC 6.5.1.2]
- LA20249_06885: ATP-dependent helicase [K10844; EC 5.6.2.3]
